698961.3 (emmamglass/bacterialvaginosis_interactions): Reactions with no subsystem
Organism: Gardnerella bretellae
94 reactions and 39 genes.
Gene identifiers with a prefix, such as gva:HMPREF0424_0615, appear to be sequence matches in KEGG and can belong to other species.

1. R05617_c
   14 Farnesylfarnesylgeraniol + 37 1-4-Dihydroxy-2-naphthoate <-> 47 2dmmq7 + 27 CO2 + 14 PPi + 135 H+  (cytosol)
   Genes: gva:HMPREF0424_0615

2. Cyanoglycoside glucohydrolase, EC 3.2.1.21
   Cyanoglycoside + H2O <-> Cyanohydrin + D-Glucose  (cytosol)
   Genes: now:GBF35_11770

3. B-Galactosidase, EC 3.2.1.108, 3.2.1.23
   D-Glucose + Galactose -> LACT + H2O  (cytosol)
   Genes: bbp:BBPR_0482 or bbf:BBB_0459

4. Monocarboxylic acid amide amidohydrolase, EC 3.5.1.4
   Monocarboxylic acid amide + H2O <-> Carboxylic acid + NH3  (cytosol)
   Genes: vei:Veis_0353 or lagg:B0E33_10030

5. CTP:tRNA cytidylyltransferase, EC 2.7.7.72
   tRNA with a 3' cytidine + CTP <-> tRNA with a 3' CC + PPi + H+  (cytosol)
   Genes: chu:CHU_2535

6. ATP:tRNA adenylyltransferase, EC 2.7.7.72
   tRNA with a 3' CC + ATP <-> tRNA with a 3' CCA end + PPi + H+  (cytosol)
   Genes: chu:CHU_2535

7. ATP:adenylylsulfate 3'-phosphotransferase, EC 2.7.1.25
   Adenylylselenate + ATP <-> 3'-Phosphoadenylylselenate + ADP + H+  (cytosol)
   Genes: rpd:RPD_1153 or rpe:RPE_1761 or gak:X907_0578 or abq:ABAZ39_06030

8. Alpha-Amylase, Amy3, Putative / 1,4-Alpha-D-Glucan Glucanohydrolase, Putative, EC 3.2.1.1
   Starch <-> Dextrin  (cytosol)
   Genes: gva:HMPREF0424_1294 or gva:HMPREF0424_0609

9. tRNA-guanine:queuine tRNA-ribosyltransferase, EC 2.4.2.29
   Base Q + tRNA guanine <-> tRNA queuine + Guanine  (cytosol)
   Genes: gva:HMPREF0424_1343

10. (S)-2-Aceto-2-hydroxybutanoate pyruvate-lyase (carboxylating), EC 2.2.1.6
   2-Oxobutyrate + 2-Hydroxyethyl-ThPP <-> 2-Aceto-2-hydroxybutanoate + TPP  (cytosol)
   Genes: gva:HMPREF0424_1043

11. (S)-2-Acetolactate pyruvate-lyase (carboxylating), EC 2.2.1.6
   2-Hydroxyethyl-ThPP + Pyruvate <-> TPP + (2S)-2-hydroxy-2-methyl-3-oxobutanoate  (cytosol)
   Genes: gva:HMPREF0424_1043

12. 2-Acetolactate pyruvate-lyase (carboxylating), EC 2.2.1.6
   Pyruvate + 2-Hydroxyethyl-ThPP <-> TPP + ALCTT  (cytosol)
   Genes: gva:HMPREF0424_1043

13. Pled, EC 2.7.7.65
   2 GTP <-> cdiGMP + 2 PPi + 2 H+  (cytosol)
   Genes: mpy:Mpsy_1340 or mbu:Mbur_1899 or scl:sce8626 or cpaf:C6V80_04745 or gba:J421_2715 or pcay:FRD00_28285

14. Atp:L-Selenomethione S-Adenosyltransferase, EC 2.5.1.6
   Selenomethionine + H2O + ATP <-> Se-Adenosylselenomethionine + Phosphate + PPi + H+  (cytosol)
   Genes: gva:HMPREF0424_0913

15. O3-Acetyl-L-serine acetate-lyase (adding hydrogen sulfide), EC 2.5.1.47, 2.5.1.49
   H2S2O3 + O-Acetyl-L-serine + trdrd <-> Sulfite + Acetate + H+ + L-Cysteine + trdox  (cytosol)
   Genes: pfla:Pflav_073950 or gva:HMPREF0424_0640 or gvg:HMPREF0421_21031

16. Citrate Oxaloacetate-Lyase (Forming Acetate From The Pro-S Carboxymethyl Group Of Citrate), EC 4.1.3.6
   Citrate <-> Acetate + Oxaloacetate  (cytosol)

17. Hydrogen Sulfide Nadp Oxidoreductase
   3 H2O + NADP + H2S <-> NADPH + 5 H+ + Sulfite  (cytosol)

18. biotin synthase (ala-L producing)
   L-Cysteine + Dethiobiotin -> L-Alanine + 2 H+ + BIOT  (cytosol)

19. N-Acetylmuramoyl-Ala amidohydrolase, EC 3.5.1.28
   N-Acetylmuramoyl-Ala + H2O <-> N-Acetyl-D-muramoate + L-Alanine  (cytosol)
   Genes: lagl:BEN83_03485 or aur:HMPREF9243_1865 or cth:Cthe_0605

20. aminopeptidase (ala-leu)
   L-ala-L-leu + H2O <-> L-Alanine + L-Leucine  (cytosol)

21. aminopeptidase (met-ala)
   L-met-L-ala + H2O <-> L-Alanine + L-Methionine  (cytosol)

22. aminopeptidase (ala-his)
   L-ala-L-his + H2O <-> L-Histidine + L-Alanine  (cytosol)

23. aminopeptidase (ala-gln)
   L-ala-L-gln + H2O <-> L-Alanine + L-Glutamine  (cytosol)

24. Protein biosynthesis
   0.5 L-Alanine + 0.25 L-Arginine + 0.5 L-Asparagine + 0.5 L-Aspartate + 0.05 L-Cysteine + 0.25 L-Glutamine + 0.5 L-Glutamate + 0.5 Glycine + 0.05 L-Histidine + 0.5 L-Isoleucine + 0.5 L-Leucine + 0.5 L-Lysine + 0.25 L-Methionine + 0.5 L-Phenylalanine + 0.25 L-Proline + 0.5 L-Serine + 0.5 L-Threonine + 0.05 L-Tryptophan + 0.25 L-Tyrosine + 0.5 L-Valine + H2O + 20 ATP -> Protein biosynthesis + 20 ADP + 20 Phosphate  (cytosol)

25. Biomass Reaction
   0.4 Protein biosynthesis + 0.15 RNA transcription + 0.05 DNA replication + 0.05 Lipid + 0.2 Cell Wall polymer + 0.2 Cofactor Pool + 20 H2O + 20 ATP -> Biomass + 20 ADP + 20 Phosphate  (cytosol)

26. para-aminobenzoate synthetase component II
   L-Glutamine + Chorismate -> ABEE + Pyruvate + L-Glutamate + H+  (cytosol)

27. Pyruvate Oxidase (2)
   H2O + 1.5 O2 + Phosphate + Pyruvate + H+ <-> CO2 + 2 H2O2 + Acetylphosphate  (cytosol)

28. Ornithine Aminotransferase
   2-Oxoglutarate + 2,5-Diaminopentanoate <-> L-Glutamate + L-Glutamate5-semialdehyde  (cytosol)

29. Ornithine Ketoacid Aminotransferase, EC 2.6.1.13
   Glyoxalate + Ornithine <-> Glycine + L-Glutamate5-semialdehyde  (cytosol)

30. Threonine dehydrogenase
   Acetyl-CoA + Glycine + H2 -> CoA + L-Threonine  (cytosol)

31. Cofactor Pool
   0.005 Ca2+ + 0.005 BIOT + 0.005 PAN + 0.005 Pyridoxol + 0.005 Folate + 0.005 Nicotinamide + 0.005 ABEE + 0.005 Riboflavin + 0.005 Thiamin + 0.005 Co2+ + 0.005 Mn2+ + 0.005 Mg + 0.005 Na+ + 0.005 Fe2+ + 0.005 K+ + 0.005 Cl- + 0.005 Acetyl-CoA + 0.0005 CoA + 0.0005 FAD + 0.005 NAD + 0.005 NADH + 0.005 NADP + 0.005 NADPH + 0.005 ATP + 0.005 ADP + 0.5 Phosphate + 0.005 PPi + 0.005 GTP + 0.005 GDP -> Cofactor Pool  (cytosol)

32. Glucose 6-Phosphate Dehydrogenase (G6P-A), EC 1.1.1.49
   NADP + 6-O-phosphonato-alpha-D-glucopyranose <-> NADPH + H+ + 6-phospho-D-glucono-1-5-lactone  (cytosol)
   Genes: gva:HMPREF0424_0185

33. precorrin-6Y C5,15-methyltransferase (decarboxylating), EC 2.1.1.132
   Cobalt-precorrin 6B + 2 S-Adenosyl-L-methionine <-> Cobalt-precorrin 8 + CO2 + 2 S-Adenosyl-homocysteine + H+  (cytosol)
   Genes: lmh:LMHCC_1455

34. Os03g0599800 protein, EC 5.4.99.30
   UDP-L-arabinofuranose <-> UDP-L-arabinose  (cytosol)
   Genes: lacy:A4V08_23345 or gva:HMPREF0424_1179

35. Fructokinase, EC 2.7.1.1, 2.7.1.4
   ATP + D-Fructose <-> ADP + H+ + D-fructose-6-phosphate  (cytosol)
   Genes: gva:HMPREF0424_0462

36. dTDPglucose 4-epimerase, EC 5.1.3.2
   dTDPglucose <-> dTDP-galactose  (cytosol)
   Genes: gva:HMPREF0424_1119

37. biotin carboxylase, EC 6.3.4.14
   ATP + H2CO3 + Holo-[carboxylase] <-> Carboxybiotin-carboxyl-carrier protein + ADP + Phosphate + H+  (cytosol)
   Genes: gva:HMPREF0424_1199

38. ATP:N-acetyl-D-glucosamine 1-phosphotransferase, EC 2.7.1.162
   ATP + N-Acetyl-beta-D-glucosamine <-> 2-acetamido-2-deoxy-1-O-phosphonato-alpha-D-glucopyranose + ADP + H+  (cytosol)
   Genes: mro:MROS_1678

39. Sodium Pump, EC 3.6.3.9, 7.2.2.l
   H2O [extracellular] + 2 K+ [extracellular] + 3 Na+ [extracellular] + ATP [cytosol] <-> 2 K+ [cytosol] + 3 Na+ [cytosol] + ADP [cytosol] + Phosphate [cytosol] + H+ [cytosol]

40. CDP-Diacylglycerol pyrophostatase (n-C16:0), EC 3.6.1.26
   CDP-1,2-dihexadecanoylglycerol + H2O <-> 1,2-dihexadecanoyl-sn-glycerol 3-phosphate + CMP + H+  (cytosol)

41. palmitoyl-1-acylglycerol-3-phosphate O-acyltransferase, EC 2.3.1.51
   1-hexadecanoyl-sn-glycerol 3-phosphate + Palmitoyl-CoA <-> CoA + 1,2-dihexadecanoyl-sn-glycerol 3-phosphate  (cytosol)

42. diacylglycerol kinase (n-C16:0), EC 2.7.1.107
   1,2-Diacyl-sn-glycerol dihexadecanoyl + ATP <-> ADP + 1,2-dihexadecanoyl-sn-glycerol 3-phosphate  (cytosol)

43. CTP:D-fructose-6-phosphate 1-phosphotransferase, EC 2.7.1.11
   CTP + 6-O-phosphonato-beta-D-fructofuranose <-> 1,6-di-O-phosphonato-beta-D-fructofuranose + H+ + CDP  (cytosol)

44. UTP:D-fructose-6-phosphate 1-phosphotransferase, EC 2.7.1.11
   UTP + 6-O-phosphonato-beta-D-fructofuranose <-> UDP + H+ + 1,6-di-O-phosphonato-beta-D-fructofuranose  (cytosol)

45. Utp-Monosaccharide-1-Phosphate Uridylyltransferase, EC 2.7.7.64
   UTP + N-Acetyl-D-glucosamine1-phosphate <-> UDP-N-acetyl-D-mannosamine + PPi  (cytosol)

46. Peptidoglycan synthesis
   Undecaprenyl-diphospho-N-acetylmuramoyl-(N-acetylglucosamine)-L-alanyl-gamma-D-glutamyl-L-lysyl-D-alanyl-D-alanine + Undecaprenyl-diphospho-N-acetylmuramoyl--N-acetylglucosamine-L-ala-D-glu-meso-2-6-diaminopimeloyl-D-ala-D-ala + 4 ATP + H2O -> generic peptidoglycan (mass) + Bactoprenyl diphosphate + 0.5 D-Alanine + 4 ADP + 4 Phosphate  (cytosol)

47. UDP-N-acetylmuramoyl-L-alanyl-D-gamma-glutamyl-meso-2,6-diaminopimelate-D-alanine L,D-carboxypeptidase
   UDP-N-acetylmuramoyl-L-alanyl-D-gamma-glutamyl-meso-2,6-diaminopimelate-D-alanine + H2O <-> D-Alanine + UDP-N-acetylmuramoyl-L-alanyl-D-gamma-glutamyl-meso-2-6-diaminopimelate  (cytosol)

48. undecaprenyl-diphosphate synthase
   (E,E,E,E,E,E,E,Z,Z) Decaprenyl diphosphate + Isopentenyldiphosphate <-> PPi + H+ + Bactoprenyl diphosphate  (cytosol)

49. Gram positive cell wall biosynthesis
   0.05 Teichoic acid + 1.5 generic peptidoglycan (mass) -> Cell Wall polymer  (cytosol)

50. Hydrogen-sulfide:ferredoxin oxidoreductase, EC 1.8.7.1
   3 H2O + Selenide + 6 Oxidizedferredoxin <-> 7 H+ + Selenite + 6 Reducedferredoxin  (cytosol)

51. Hydrogen selenide:NADP+ oxidoreductase, EC 1.8.1.2
   3 H2O + 3 NADPH + Selenide <-> 3 NADP + 10 H+ + Selenite  (cytosol)

52. (E)-Octaprenyl-Diphosphate:Isopentenyl-Diphosphate Octaprenyltranstransferase, EC 2.5.1.-, 2.5.1.84, 2.5.1.85
   Isopentenyldiphosphate + Farnesylfarnesylgeraniol -> Solanesyl diphosphate + PPi + H+  (cytosol)

53. OPPSYN-RXN, EC 2.5.1.-
   Isopentenyldiphosphate + Solanesyl diphosphate -> (2E,6E,10E,14E,18E,22E,26E,30E,34E)-3,7,11,15,19,23,27,31,35,39-decamethyltetraconta-2,6,10,14,18,22,26,30,34,38-decaen-1-yl diphosphate + PPi + H+  (cytosol)

54. undecaprenyl-diphosphate synthase
   Isopentenyldiphosphate + (2E,6E,10E,14E,18E,22E,26E,30E,34E)-3,7,11,15,19,23,27,31,35,39-decamethyltetraconta-2,6,10,14,18,22,26,30,34,38-decaen-1-yl diphosphate -> PPi + H+ + Bactoprenyl diphosphate  (cytosol)

55. diacylglycerol kinase (n-C14:0), EC 2.7.1.107
   1,2-Diacyl-sn-glycerol ditetradecanoyl + ATP <-> 1,2-ditetradecanoyl-sn-glycerol 3-phosphate + ADP  (cytosol)

56. CDP-Diacylglycerol pyrophostatase (n-C14:0), EC 3.6.1.26
   CDP-1,2-ditetradecanoylglycerol + H2O <-> CMP + H+ + 1,2-ditetradecanoyl-sn-glycerol 3-phosphate  (cytosol)

57. 1-tetradecanoyl-sn-glycerol 3-phosphate O-acyltransferase (n-C14:0), EC 2.3.1.51
   1-tetradecanoyl-sn-glycerol 3-phosphate + H+ + Myristoyl-ACP <-> 1,2-ditetradecanoyl-sn-glycerol 3-phosphate + ACP  (cytosol)

58. acyl-[acyl-carrier-protein] synthetase  (n-C8:0), EC 6.2.1.20, 6.2.1.47
   octanoate + ATP + ACP <-> PPi + AMP + H+ + Octanoyl-ACP  (cytosol)

59. glycerol-3-phosphate acyltransferase (C14:0), EC 2.3.1.15
   Glycerol-3-phosphate + Myristoyl-ACP <-> 1-tetradecanoyl-sn-glycerol 3-phosphate + ACP  (cytosol)

60. UDP-N-acetylmuramate:L-alanyl-gamma-D-glutamyl-meso-diaminopimelate-D-alanine ligase
   L-alanine-D-glutamate-meso-2,6-diaminoheptanedioate-D-alanine + ATP + UDP-MurNAc <-> UDP-N-acetylmuramoyl-L-alanyl-D-gamma-glutamyl-meso-2,6-diaminopimelate-D-alanine + ADP + Phosphate + H+  (cytosol)

61. Nicotinate Nucleotide Pyrophosphate Phosphoribosyltransferase Carboxylating
   3 Quinolinate + H+ + 5 PRPP -> 6 PPi + 13 CO + 3 Nicotinate ribonucleotide  (cytosol)

62. fatty-acid--CoA ligase (n-C24:0), peroxisomal
   tetracosanoate + ATP + CoA -> Lignoceroyl-CoA + PPi + AMP + H+  (cytosol)

63. fatty acid oxidation (tetradecansoyl-CoA), peroxisomal
   Lignoceroyl-CoA + 3 H2O + 3 NAD + 3 O2 + 3 CoA <-> strcoa + 3 NADH + 3 Acetyl-CoA + 3 H2O2 + 3 H+  (cytosol)

64. Fatty acid oxidation (double bond on odd num. carbon), peroxisomal
   Tetradecenoyl-CoA + 6 H2O + 6 NAD + 5 O2 + 6 CoA <-> 6 NADH + 7 Acetyl-CoA + 5 H2O2 + 7 H+  (cytosol)

65. stearoyl-1-acylglycerol-3-phosphate O-acyltransferase, EC 2.3.1.51
   1-octadecanoyl-sn-glycerol 3-phosphate + H+ + strcoa <-> 1,2-dioctadecanoyl-sn-glycerol 3-phosphate + CoA  (cytosol)

66. cardiolipin hydrolase (periplasm, n-C18:0)
   cardiolipin tetraoctadecanoyl + H2O <-> 1,2-dioctadecanoyl-sn-glycerol 3-phosphate + Phosphatidylglycerol dioctadecanoyl  (cytosol)

67. cardiolipin synthase (periplasmic, n-C18:0)
   2 Phosphatidylglycerol dioctadecanoyl <-> cardiolipin tetraoctadecanoyl + Glycerol  (cytosol)

68. Lipid composition
   0.005 Phosphatidylglycerophosphate ditetradecanoyl + 0.005 Phosphatidylglycerophosphate dihexadecanoyl + 0.005 Diglucosyl-1,2 dipalmitoylglycerol + 0.005 Monoglucosyl-1,2 dipalmitoylglycerol + 0.005 Phosphatidylglycerol dioctadecanoyl + 0.005 Diglucosyl-1,2 dimyristoylglycerol + 0.005 Monoglucosyl-1,2 dimyristoylglycerol -> Lipid  (cytosol)

69. Phosphatidylglycerol synthase (n-C16:0), EC 2.7.8.5
   Glycerol-3-phosphate + CDP-1,2-dihexadecanoylglycerol <-> CMP + Phosphatidylglycerophosphate dihexadecanoyl  (cytosol)

70. 5',5'''-P-1,P-4-tetraphosphate phosphorylase
   ADP + GTP + H+ <-> H2O + Phosphate + AppppA  (cytosol)

71. Pyridoxal 5'-Phosphate Synthase (Glutamine Hydrolyzing), EC 4.3.3.6
   NH3 + ribose-5-phosphate + Glyceraldehyde3-phosphate -> Pyridoxal phosphate + 4 H2O + Phosphate + H+  (cytosol)

72. Glycerol-3-Phosphate: Acyl-Coa Acyltransferase (16:0), EC 2.3.1.15
   H+ + Glycerol-3-phosphate + Palmitoyl-CoA <-> CoA + 1-hexadecanoyl-sn-glycerol 3-phosphate  (cytosol)

73. Phosphatidylglycerol synthase (n-C14:0), EC 2.7.8.5
   Glycerol-3-phosphate + CDP-1,2-ditetradecanoylglycerol <-> CMP + Phosphatidylglycerophosphate ditetradecanoyl  (cytosol)

74. protoporphyrinogen oxidase anaerobic
   ProtoporphyrinogenIX <-> 6 H+ + Protoporphyrin  (cytosol)

75. Protoporphyrinogen oxidase, EC 1.3.3.4
   3 O2 + 6 H+ + ProtoporphyrinogenIX <-> 6 H2O + Protoporphyrin  (cytosol)

76. ornithine carbamoyltransferase, EC 2.1.3.3
   2,5-Diaminopentanoate + Carbamoylphosphate -> Phosphate + H+ + Citrulline  (cytosol)

77. rxn40643_c, EC 1.14.14.47
   3 Reduced-flavodoxins + 4 O2 + 2 L-Arginine + 4 H+ <-> 2 NO + 3 Oxidized-flavodoxins + 4 H2O + 2 Citrulline  (cytosol)

78. Teichoic acid biosynthesis
   N-Acetyl-beta-D-mannosaminyl-1,4-N-acetyl-D- glucosaminyldiphosphoundecaprenol + CDPglycerol -> Teichoic acid + CMP  (cytosol)

79. myristoyl-UDP-glucosyltransferase (monoglucosyl)
   UDP-glucose + 1,2-Diacyl-sn-glycerol ditetradecanoyl <-> UDP + Monoglucosyl-1,2 dimyristoylglycerol  (cytosol)

80. myristoyl-UDP-glucosyltransferase (diglucosyl)
   Monoglucosyl-1,2 dimyristoylglycerol + UDP-glucose <-> Diglucosyl-1,2 dimyristoylglycerol + UDP  (cytosol)

81. DNA replication
   TTP + dATP + 0.5 dCTP + 0.5 dGTP + 4 ATP + H2O -> DNA replication + 4 ADP + 4 Phosphate + PPi  (cytosol)

82. Decaprenyl diphosphate synthase
   7 Isopentenyldiphosphate + Farnesyldiphosphate <-> 7 PPi + 7 H+ + (E,E,E,E,E,E,E,Z,Z) Decaprenyl diphosphate  (cytosol)

83. RNA transcription
   0.5 CTP + 0.5 UTP + 2 ATP + 0.5 GTP + H2O -> RNA transcription + 2 ADP + 2 Phosphate + PPi  (cytosol)

84. aminopeptidase (pro-gly), EC 3.4.11.2
   L-Prolinylglycine + H2O -> Glycine + 2 H+ + L-Proline  (cytosol)

85. Fructoselysine Kinase
   fructoselysine + ATP <-> ADP + fructoselysine Phosphate  (cytosol)

86. Fructoselysine phosphate deglycase
   fructoselysine Phosphate + H2O <-> L-Lysine + H+ + D-glucose-6-phosphate  (cytosol)

87. acyl carrier protein synthase, mitochondrial
   H2O + CoA -> Adenosine 3-5-bisphosphate + 2 H+ + Phosphopantetheine  (cytosol)

88. 3'(2'),5'-BISPHOSPHATE-NUCLEOTIDASE-RXN, EC 3.1.3.7
   H2O + Adenosine 3-5-bisphosphate -> Phosphate + AMP  (cytosol)
   Genes: kst:KSMBR1_2007 or gva:HMPREF0424_0442 or dal:Dalk_2742

89. Aldehyde Dehydrogenase [Nad(P)+], EC 1.2.1.3, 1.2.1.5
   NADH + octanoate -> H2O + NAD + 6 H+ + alpha-Tolualdehyde  (cytosol)

90. rxn41598_c, EC 1.18.6.2
   40 H2O + 40 ATP + N2 + 12 Reduced-ferredoxins <-> 40 ADP + 40 Phosphate + 2 NH3 + 26 H+ + 3 H2 + 12 Oxidized-ferredoxins  (cytosol)

91. nitrogenase
   N2 + 32 H2O + 32 ATP + 8 ferredoxin (reduced) 2[4Fe-4S] <-> H2 + 32 ADP + 32 Phosphate + 2 NH3 + 22 H+ + 8 ferredoxin (oxidized) 2[4Fe-4S]  (cytosol)

92. indolepyruvate ferredoxin oxidoreductase (phenylpyvurate)
   2 ferredoxin (oxidized) 2[4Fe-4S] + CoA + Phenylpyruvate <-> 2 ferredoxin (reduced) 2[4Fe-4S] + CO2 + H+ + Phenylacetyl-CoA  (cytosol)

93. palmitoyl-UDP-glucosyltransferase (monoglucosyl)
   UDP-glucose + 1,2-Diacyl-sn-glycerol dihexadecanoyl <-> UDP + Monoglucosyl-1,2 dipalmitoylglycerol  (cytosol)

94. palmitoyl-UDP-glucosyltransferase (diglucosyl)
   UDP-glucose + Monoglucosyl-1,2 dipalmitoylglycerol <-> UDP + Diglucosyl-1,2 dipalmitoylglycerol  (cytosol)